A KEGG organism pathway
Organism: Ischnura elegans (blue-tailed damselfly) (Eukaryotes > Animals > Insects > other Insecta)
Derived from the reference map by orthology, which does not show that the pathway is active here.

Reaction sequence 1
1. beta-D-Glucose 6-phosphate => D-Glucono-1,5-lactone 6-phosphate. beta-D-Glucose 6-phosphate + NADP+ <=> D-Glucono-1,5-lactone 6-phosphate + NADPH + H+ (R02736, EC 1.1.1.363, 1.1.1.49). Catalysed by glucose-6-phosphate 1-dehydrogenase: Zw (124171757). Alternatively: beta-D-Glucose 6-phosphate + NAD+ <=> D-Glucono-1,5-lactone 6-phosphate + NADH + H+ (R10907, EC 1.1.1.363). Catalysed by glucose-6-phosphate 1-dehydrogenase: Zw.
2. D-Glucono-1,5-lactone 6-phosphate => 6-Phospho-D-gluconate. D-Glucono-1,5-lactone 6-phosphate + H2O <=> 6-Phospho-D-gluconate (R02035, EC 3.1.1.31). Catalysed by 6-phosphogluconolactonase: Pgls (124164199).
3. 6-Phospho-D-gluconate => D-Ribulose 5-phosphate. 6-Phospho-D-gluconate + NADP+ <=> D-Ribulose 5-phosphate + CO2 + NADPH + H+ (R01528, EC 1.1.1.44). Catalysed by 6-phosphogluconate dehydrogenase: Pgd (124163641). Alternatively: 6-Phospho-D-gluconate + NAD+ <=> D-Ribulose 5-phosphate + CO2 + NADH + H+ (R10221, EC 1.1.1.343). Catalysed by 6-phosphogluconate dehydrogenase: Pgd.
4. D-Ribulose 5-phosphate <=> D-Xylulose 5-phosphate (R01529, EC 5.1.3.1). Catalysed by ribulose-phosphate 3-epimerase: Rpe (124162286).
5. From the product of step 3: D-Ribulose 5-phosphate <=> D-Ribose 5-phosphate. D-Ribose 5-phosphate <=> D-Ribulose 5-phosphate (R01056, EC 5.3.1.6). Catalysed by ribose 5-phosphate isomerase A: Rpi (124155327).
6. D-Ribose 5-phosphate + D-Xylulose 5-phosphate <=> Sedoheptulose 7-phosphate + D-Glyceraldehyde 3-phosphate. Sedoheptulose 7-phosphate + D-Glyceraldehyde 3-phosphate <=> D-Ribose 5-phosphate + D-Xylulose 5-phosphate (R01641, EC 2.2.1.1). Catalysed by transketolase: 124170731.
7. Sedoheptulose 7-phosphate + D-Glyceraldehyde 3-phosphate <=> D-Erythrose 4-phosphate + D-Fructose 6-phosphate (R08575, EC 2.2.1.2). Catalysed by transaldolase: Taldo (124162041).
8. D-Erythrose 4-phosphate + D-Xylulose 5-phosphate <=> D-Fructose 6-phosphate + D-Glyceraldehyde 3-phosphate. D-Fructose 6-phosphate + D-Glyceraldehyde 3-phosphate <=> D-Erythrose 4-phosphate + D-Xylulose 5-phosphate (R01067, EC 2.2.1.1). Catalysed by transketolase: 124170731.
9. D-Fructose 6-phosphate <=> alpha-D-Glucose 6-phosphate. alpha-D-Glucose 6-phosphate <=> D-Fructose 6-phosphate (R13199, EC 5.3.1.9). Catalysed by glucose-6-phosphate isomerase: Pgi (124155409).
10. alpha-D-Glucose 6-phosphate <=> beta-D-Glucose 6-phosphate (R02739, EC 5.3.1.9). Catalysed by glucose-6-phosphate isomerase: Pgi.

Further reactions
* D-Fructose 6-phosphate => D-Fructose 1,6-bisphosphate. ATP + D-Fructose 6-phosphate <=> ADP + D-Fructose 1,6-bisphosphate (R00756, EC 2.7.1.11). Catalysed by 6-phosphofructokinase 1: Pfk (124154262).
* D-Fructose 1,6-bisphosphate <=> D-Glyceraldehyde 3-phosphate. D-Fructose 1,6-bisphosphate <=> Glycerone phosphate + D-Glyceraldehyde 3-phosphate (R01068, EC 4.1.2.13). Catalysed by fructose-bisphosphate aldolase, class I: LOC124155971 (124155971).
* D-Ribose 5-phosphate <=> 5-Phospho-alpha-D-ribose 1-diphosphate. ATP + D-Ribose 5-phosphate <=> AMP + 5-Phospho-alpha-D-ribose 1-diphosphate (R01049, EC 2.7.6.1). Catalysed by ribose-phosphate pyrophosphokinase: Prps (124158665).
* D-Fructose 1,6-bisphosphate => D-Fructose 6-phosphate. D-Fructose 1,6-bisphosphate + H2O <=> D-Fructose 6-phosphate + Orthophosphate (R00762, EC 3.1.3.11). Catalysed by fructose-1,6-bisphosphatase I: fbp (124167297).
* alpha-D-Glucose 6-phosphate <=> beta-D-Fructose 6-phosphate (R02740, EC 5.3.1.9). Catalysed by glucose-6-phosphate isomerase: Pgi.
* D-Glycerate => 2-Phospho-D-glycerate. D-Glycerate + ATP <=> 2-Phospho-D-glycerate + ADP (R08572, EC 2.7.1.165). Catalysed by glycerate 2-kinase: 124170763.
* D-Glucose => D-Glucono-1,5-lactone. D-Glucose + Quinone <=> D-Glucono-1,5-lactone + Hydroquinone (R00305, EC 1.1.5.9). Catalysed by glucose 1-dehydrogenase (FAD, quinone): 124155100, 124155102, Gld (124155463), 124156084, 124156317, 124156409.
* D-Glucono-1,5-lactone => D-Gluconic acid. D-Glucono-1,5-lactone + H2O <=> D-Gluconic acid (R01519, EC 3.1.1.17). Catalysed by gluconolactonase: LOC124172895 (124172895), LOC124161850 (124161850).
* D-Ribose <=> D-Ribose 5-phosphate. ATP + D-Ribose <=> ADP + D-Ribose 5-phosphate (R01051, EC 2.7.1.15). Catalysed by ribokinase: 124153386.
* alpha-D-Ribose 1-phosphate <=> D-Ribose 5-phosphate (R01057, EC 5.4.2.2, 5.4.2.7). Catalysed by phosphoglucomutase: Pgm1 (124166351); phosphoglucomutase / phosphopentomutase: Pgm2a (124157646).
* Sedoheptulose => Sedoheptulose 7-phosphate. ATP + Sedoheptulose <=> ADP + Sedoheptulose 7-phosphate (R01844, EC 2.7.1.14). Catalysed by sedoheptulokinase: 124167967.
* 2-Deoxy-D-ribose 1-phosphate <=> 2-Deoxy-D-ribose 5-phosphate (R02749, EC 5.4.2.7). Catalysed by phosphoglucomutase / phosphopentomutase: Pgm2a.
* 2-Deoxy-D-ribose 5-phosphate <=> D-Glyceraldehyde 3-phosphate. 2-Deoxy-D-ribose 5-phosphate <=> D-Glyceraldehyde 3-phosphate + Acetaldehyde (R01066, EC 4.1.2.4). Catalysed by deoxyribose-phosphate aldolase: Dera (124161551).
* Deoxyribose <=> 2-Deoxy-D-ribose 5-phosphate. 2-Deoxy-D-ribose 5-phosphate + ADP <=> Deoxyribose + ATP (R02750, EC 2.7.1.15). Catalysed by ribokinase: 124153386.

Name of this pathway: Pentose phosphate pathway - Ischnura elegans (blue-tailed damselfly)
KEGG pathway iel00030
Class: Metabolism > Carbohydrate metabolism

Modules complete in this genome
* Pentose phosphate pathway (Pentose phosphate cycle) (M00004)
* PRPP biosynthesis, ribose-5P => PRPP (M00005)
* Pentose phosphate pathway, oxidative phase, glucose-6P => ribulose-5P (M00006)
* Pentose phosphate pathway, non-oxidative phase, fructose-6P => ribose-5P (M00007)
